Organism: Phlebiopsis gigantea 11061_1 CR5-6. Proteins placed by automatic annotation (unreviewed entries).

Sub-pathway: myo-inositol from D-glucose 6-phosphate
Step 1 of 2: inositol-3-phosphate synthase (EC 5.5.1.4). Genes: PHLGIDRAFT_103457 (A0A0C3PPS7)
  D-glucose 6-phosphate = 1D-myo-inositol 3-phosphate [RHEA:10716]
Step 2 of 2: inositol-phosphate phosphatase (EC 3.1.3.25). Genes: PHLGIDRAFT_31725 (A0A0C3PE00)
  a myo-inositol phosphate + H2O = myo-inositol + phosphate [RHEA:24056]

Pathway: myo-inositol biosynthesis (polyol metabolism) in Phlebiopsis gigantea 11061_1 CR5-6.
